Organism: Mus musculus (translated from human by orthology)
Modification: phosphorylation
Evidence: text mining, prediction, high-throughput screens or automatic expansion of pathway diagrams; not curated as such by hand; the effect may be indirect

Proteins and sites reported downstream:
[this protein]: Thr38 [REACH; PMID 25624342]

Upstream protein: Ets1
Protein name: Protein C-ets-1